Organism: Aegilops tauschii
Source: MapMan bin assignment (PLAZA 5.0)

Genes assigned to this bin (1):
- AET6Gv20536500

MapMan bin: RNA processing > organelle machinery > ribonuclease activities > exo-/endoribonuclease (RNase J)
Identifier: 16.11.1.4
Parent bin: RNA processing > organelle machinery > ribonuclease activities
